One subsystem of Path2Models BMID000000141880, a genome-scale metabolic model of Mycobacterium ulcerans (strain Agy99): 4 reactions and 2 genes.
The model assigns no subsystems; reactions are grouped by the KEGG pathway of their KEGG reaction, so a group may be only a fragment of its pathway. Arrows are two-way because the pipeline did not curate directions.

1. Donor:hydrogen-peroxide oxidoreductase, EC 1.11.1.21, 1.11.1.7
   4-hydroxycinnamyl alcohol ⇌ p-hydroxyphenyl lignin  (intracellular)
   Genes: MUL_2190
   KEGG R04007

2. Donor:hydrogen-peroxide oxidoreductase, EC 1.11.1.21, 1.11.1.7
   coniferol ⇌ guaiacyl lignin  (intracellular)
   Genes: MUL_2190
   KEGG R02596

3. Donor:hydrogen-peroxide oxidoreductase, EC 1.11.1.21, 1.11.1.7
   sinapyl alcohol ⇌ syringal lignin  (intracellular)
   Genes: MUL_2190
   KEGG R03919

4. beta-D-Glucosyl-2-coumarinate glucohydrolase, EC 3.2.1.21
   H2O + cis-beta-D-glucosyl-2-hydroxycinnamate ⇌ cis-2-coumarate + D-glucopyranose  (intracellular)
   Genes: MUL_1080
   KEGG R04998

Genes: MUL_2190, MUL_1080

Subsystem: Phenylpropanoid biosynthesis